Lipoprotein biosynthesis (signal peptide cleavage) in Blastopirellula retiformator

Class: Protein modification. Proteins placed by automatic annotation (unreviewed entries).

Other members. Genes: lspA (Enr8_36480, A0A5C5UZD8)
